# beta-Lactam resistance - Acinetobacter equi
KEGG pathway aei01501
Organism: Acinetobacter equi (Prokaryotes > Bacteria > other Gammaproteobacteria > Acinetobacter)
The steps and any description are KEGG's general ones. This genome's genes are matched to them by orthology.
Only part of this genome's gene assignments is listed here.
Class: Human Diseases > Drug resistance: antimicrobial

Interactions and regulation (reference wiring, genes placed by orthology)
- Key: -> activation, -| inhibition, => induced expression, =| repressed expression, --- binding, -+- dissociation, ..> indirect effect, -/- lost interaction, ... state change.
- beta-Lactam antibiotics -| AOY20_05235 [mrcA]; AOY20_08320 [mrdA]; AOY20_05210 [ftsI]; AOY20_00855 [acrA]

Genes
- AOY20_01680: beta-hexosaminidase [K01207; EC 3.2.1.52]
- AOY20_00855: hemolysin D [K03585]
- AOY20_05210: peptide ABC transporter permease [K03587; EC 3.4.16.4]
- AOY20_05235: penicillin-binding protein [K05366; EC 2.4.99.28, 3.4.16.4]
- AOY20_08320: penicillin-binding protein [K05515; EC 3.4.16.4]
